A KEGG organism pathway
Organism: Methanosarcina acetivorans (Prokaryotes > Archaea > Methanobacteriota > Methanosarcina)
Projected from a reference pathway through KEGG orthologs, so not all of it need apply to this organism.

Reaction sequence 1
Step 1: D-Glucose 1-phosphate => dTDP-glucose. dTTP + D-Glucose 1-phosphate <=> Diphosphate + dTDP-glucose (R02328, EC 2.7.7.24). Catalysed by glucose-1-phosphate thymidylyltransferase: rbfA (MA_2183), rfbA (MA_3022), rfbA (MA_3777); UDP-N-acetylglucosamine diphosphorylase / glucose-1-phosphate thymidylyltransferase / UDP-N-acetylgalactosamine diphosphorylase / glucosamine-1-phosphate N-acetyltransferase / galactosamine-1-phosphate N-acetyltransferase: rfbA (MA_3025).
Step 2: dTDP-glucose => dTDP-4-oxo-6-deoxy-D-glucose. dTDP-glucose <=> dTDP-4-oxo-6-deoxy-D-glucose + H2O (R06513, EC 4.2.1.46). Catalysed by dTDP-glucose 4,6-dehydratase: MA_2186, rfbB (MA_3779).
Step 3: dTDP-4-oxo-6-deoxy-D-glucose <=> dTDP-4-dehydro-beta-L-rhamnose (R06514, EC 5.1.3.13). Catalysed by dTDP-4-dehydrorhamnose 3,5-epimerase: MA_1909, rfbC (MA_3780).
Step 4: dTDP-4-dehydro-beta-L-rhamnose => dTDP-L-rhamnose. dTDP-L-rhamnose + NADP+ <=> dTDP-4-dehydro-beta-L-rhamnose + NADPH + H+ (R02777, EC 1.1.1.133). Catalysed by dTDP-4-dehydrorhamnose reductase: rfbD (MA_3778).

Further reactions
- UDP-glucose => UDP-glucuronate. UDP-glucose + H2O + 2 NAD+ <=> UDP-glucuronate + 2 NADH + 2 H+ (R00286, EC 1.1.1.22). Catalysed by UDPglucose 6-dehydrogenase: MA_4457.
- GDP-mannose => GDP-4-dehydro-6-deoxy-D-mannose. GDP-mannose <=> GDP-4-dehydro-6-deoxy-D-mannose + H2O (R00888, EC 4.2.1.47). Catalysed by GDPmannose 4,6-dehydratase: gmd (MA_1173), gmd (MA_1174).
- D-Mannose 1-phosphate <=> GDP-mannose. GTP + D-Mannose 1-phosphate <=> Diphosphate + GDP-mannose (R00885, EC 2.7.7.13). Catalysed by mannose-1-phosphate guanylyltransferase: rfbM (MA_3140); mannose-1-phosphate guanylyltransferase / mannose-6-phosphate isomerase: rfbM (MA_3781).
- D-Glucose 1-phosphate <=> UDP-glucose. UTP + D-Glucose 1-phosphate <=> Diphosphate + UDP-glucose (R00289, EC 2.7.7.9). Catalysed by UTP--glucose-1-phosphate uridylyltransferase: MA_4459.
- N-Acetyl-alpha-D-glucosamine 1-phosphate => UDP-N-acetyl-alpha-D-glucosamine. UTP + N-Acetyl-alpha-D-glucosamine 1-phosphate <=> Diphosphate + UDP-N-acetyl-alpha-D-glucosamine (R00416, EC 2.7.7.23). Catalysed by UDP-N-acetylglucosamine diphosphorylase / glucose-1-phosphate thymidylyltransferase / UDP-N-acetylgalactosamine diphosphorylase / glucosamine-1-phosphate N-acetyltransferase / galactosamine-1-phosphate N-acetyltransferase: rfbA.

The pathway described above: O-Antigen nucleotide sugar biosynthesis - Methanosarcina acetivorans
KEGG pathway mac00541
Class: Metabolism > Glycan biosynthesis and metabolism

Modules complete in this genome
- dTDP-L-Rha biosynthesis, Glc-1P => dTDP-L-Rha (M00793)
